# Protein biosynthesis > mRNA quality control > Exon Junction complex (EJC)

Organism: Populus trichocarpa
Source: MapMan bin assignment (PLAZA 5.0)

Protein biosynthesis > mRNA quality control > Exon Junction complex (EJC) > core components (9):
- LOC18094746 (protein MLN51 homolog)
- LOC18105080 (protein mago nashi homolog)
- LOC7467973 (RNA-binding protein Y14)
- LOC7473605 (RNA-binding protein Y14A)
- LOC7492084 (eukaryotic initiation factor 4A-3)
- LOC7467378 (RNA-binding protein Y14)
- LOC7456321 (eukaryotic initiation factor 4A-3)
- LOC7478385 (protein MLN51 homolog)
- LOC18096320 (protein mago nashi homolog)

Protein biosynthesis > mRNA quality control > Exon Junction complex (EJC) > peripheral components (9):
LOC18094902, LOC18096628, LOC18103443, LOC7456930, LOC7468613, LOC7470527, LOC7477106, LOC7485685, Potri.003G021900

Identifier: 17.3.1
Parent bin: Protein biosynthesis > mRNA quality control
Child terms with annotated genes: Protein biosynthesis > mRNA quality control > Exon Junction complex (EJC) > core components (9); Protein biosynthesis > mRNA quality control > Exon Junction complex (EJC) > peripheral components (9)
